A KEGG organism pathway
Organism: Paenibacillus tundrae (Prokaryotes > Bacteria > Bacilli > Paenibacillus)
Derived from the reference map by orthology, which does not show that the pathway is active here.
Only part of this genome's gene assignments is listed here.

Genes:
- ligA (V6W81_25845): DNA ligase (NAD+) [K01972; EC 6.5.1.2]
- V6W81_09570: DNA polymerase III subunit alpha [K02337; EC 2.7.7.7]
- dnaN (V6W81_00010): DNA polymerase III subunit beta [K02338; EC 2.7.7.7]
- holA (V6W81_20725): DNA polymerase III subunit delta [K02340; EC 2.7.7.7]
- holB (V6W81_00110): DNA polymerase III subunit delta' [K02341; EC 2.7.7.7]
- V6W81_10170: exonuclease domain-containing protein [K02342; EC 2.7.7.7]
- dnaX (V6W81_00635): DNA polymerase III subunit gamma/tau [K02343; EC 2.7.7.7]
- ssb (V6W81_29030): single-strand DNA-binding protein [K03111]
- mutS (V6W81_17550): DNA mismatch repair protein MutS [K03555]
- mutL (V6W81_17545): DNA mismatch repair protein MutL [K03572]
- xseA (V6W81_19050): exodeoxyribonuclease VII large subunit [K03601; EC 3.1.11.6]
- xseB (V6W81_19045): exodeoxyribonuclease VII small subunit [K03602; EC 3.1.11.6]
- recJ (V6W81_22605): single-stranded-DNA-specific exonuclease [K07462; EC 3.1.-.-]

This pathway is Mismatch repair - Paenibacillus tundrae.
KEGG pathway ptun03430
Class: Genetic Information Processing > Replication and repair

DNA mismatch repair (MMR) is a highly conserved biological pathway that plays a key role in maintaining genomic stability. MMR corrects DNA mismatches generated during DNA replication, thereby preventing mutations from becoming permanent in dividing cells. MMR also suppresses homologous recombination and was recently shown to play a role in DNA damage signaling. Defects in MMR are associated with genome-wide instability, predisposition to certain types of cancer including HNPCC, resistance to certain chemotherapeutic agents, and abnormalities in meiosis and sterility in mammalian systems. The Escherichia coli MMR pathway has been extensively studied and is well characterized. In E. coli, the mismatch-activated MutS-MutL-ATP complex licenses MutH to incise the nearest unmethylated GATC sequence. UvrD and an exonuclease generate a gap. This gap is filled by pol III and DNA ligase. The GATC sites are then methylated by Dam. Several human MMR proteins have been identified based on their homology to E. coli MMR proteins. These include human homologs of MutS and MutL. Although E. coli MutS and MutL proteins are homodimers, human MutS and MutL homologs are heterodimers. The role of hemimethylated dGATC sites as a signal for strand discrimination is not conserved from E. coli to human. Human MMR is presumed to be nick-directed in vivo, and is thought to discriminate daughter and template strands using a strand-specific nick.
